Organism: Nocardia transvalensis. Proteins placed by automatic annotation (unreviewed entries).

Member: anhydro-N-acetylmuramic acid kinase (EC 2.7.1.170). Genes: anmK (BJY24_000763, A0A7W9UGB2)
  1,6-anhydro-N-acetyl-beta-muramate + ATP + H2O = N-acetyl-D-muramate 6-phosphate + ADP + H(+) [RHEA:24952]

Pathway: 1,6-anhydro-N-acetylmuramate degradation (amino-sugar metabolism) in Nocardia transvalensis.
